Organism: Micromonospora cremea. Proteins placed by automatic annotation (unreviewed entries).

Sub-pathway: L-glutamate 5-semialdehyde from L-glutamate
Step 1 of 2: glutamate 5-kinase (EC 2.7.2.11). Genes: proB (SAMN04489832_4089, A0A1N5ZJM3)
  L-glutamate + ATP = L-glutamyl 5-phosphate + ADP [RHEA:14877]
Step 2 of 2: glutamate-5-semialdehyde dehydrogenase (EC 1.2.1.41). Genes: proA (SAMN04489832_4090, A0A1N5ZJS7)
  L-glutamate 5-semialdehyde + phosphate + NADP(+) = L-glutamyl 5-phosphate + NADPH + H(+) [RHEA:19541]

Sub-pathway: L-proline from L-glutamate 5-semialdehyde
Step 1 of 1: pyrroline-5-carboxylate reductase (EC 1.5.1.2). Genes: proC (SAMN04489832_3044, A0A1N5YLH6)
  L-proline + NADP(+) = (S)-1-pyrroline-5-carboxylate + NADPH + 2 H(+) [RHEA:14109]
  L-proline + NAD(+) = (S)-1-pyrroline-5-carboxylate + NADH + 2 H(+) [RHEA:14105]

Not placed at a step:
Other members. Genes: SAMN04489832_3725 (A0A1N5Z864)

Pathway: L-proline biosynthesis (amino-acid biosynthesis) in Micromonospora cremea.
